Organism: Salvia bowleyana
Source: MapMan bin assignment (PLAZA 5.0)

Genes assigned to this bin (2):
- SalBow7G4024
- SalBow7G1618

MapMan bin: Nutrient uptake > nitrogen assimilation > nitrate assimilation > nitrate reductase
Identifier: 25.1.3.1
Parent bin: Nutrient uptake > nitrogen assimilation > nitrate assimilation
